A KEGG organism pathway
Organism: Treponema paraluiscuniculi Cuniculi A (Prokaryotes > Bacteria > Spirochaetota > Treponema)
The steps and any description are KEGG's general ones. This genome's genes are matched to them by orthology.

## Interactions and regulation (reference wiring, genes placed by orthology)
- Key: -> activation, -| inhibition, => induced expression, =| repressed expression, --- binding, -+- dissociation, ..> indirect effect, -/- lost interaction, ... state change.
- the complex of cheA + mcp1 group (mcp1, mcp2, mcp3, mcp4) + cheW2 -> cheY; cheB (phosphorylation)
- cheB -| mcp1 group (demethylation)
- cheR -> mcp1 group (methylation)

## Genes
- flaB2 (TPCCA_0868): flagellar filament core protein FlaB [K02406]
- flaB3 (TPCCA_0870): flagellar filament core protein FlaB [K02406]
- flaB1 (TPCCA_0792): flagellar filament core protein FlaB [K02406]
- whiG (TPCCA_0709): DNA-directed RNA polymerase sigma subunit WhiG [K02405]
- motA (TPCCA_0725): Mot family proton (H+) or sodium (Na+) transporter MotA [K02556]
- dnaA (TPCCA_0001): DNA-directed DNA replication initiator protein [K02313]
- vanY (TPCCA_0221): serine-type D-Ala-D-Ala carboxypeptidase [K07260; EC 3.4.17.14]
- csrA (TPCCA_0657): carbon storage regulator [K03563]
- rpoN (TPCCA_0111): DNA-directed RNA polymerase sigma subunit RpoN [K03092]
- cheR (TPCCA_0630): protein-glutamate O-methyltransferase [K00575; EC 2.1.1.80]
- mcp1 (TPCCA_0040): probable methyl-accepting chemotaxis protein [K03406]
- mcp2 (TPCCA_0488): methyl-accepting chemotaxis protein [K03406]
- mcp3 (TPCCA_0639): methyl-accepting chemotaxis protein [K03406]
- mcp4 (TPCCA_0640): methyl-accepting chemotaxis protein [K03406]
- cheW2 (TPCCA_0439): chemotaxis protein CheW [K03408]
- cheA (TPCCA_0363): sensor histidine kinase [K03407; EC 2.7.13.3]
- cheY (TPCCA_0366): response regulator [K03413]
- cheB (TPCCA_0631): protein-glutamate methylesterase [K03412; EC 3.1.1.61, 3.5.1.44]
- cheW1 (TPCCA_0364): chemotaxis protein CheW [K02659]
- TPCCA_0262: cyclic nucleotide-binding protein [K10914]

This pathway is Two-component system - Treponema paraluiscuniculi Cuniculi A.
KEGG pathway tpl02020
Class: Environmental Information Processing > Signal transduction
